Selenocysteinyl-tRNA(Sec) biosynthesis in Clostridium acidisoli DSM 12555

Class: Aminoacyl-tRNA biosynthesis. Proteins placed by automatic annotation (unreviewed entries).

Sub-pathway: L-seryl-tRNA(Sec) from L-serine and tRNA(Sec)
Step 1 of 1: serine--tRNA ligase (EC 6.1.1.11). Genes: serS (SAMN02745134_03187, A0A1W1XU01)
  tRNA(Sec) + L-serine + ATP = L-seryl-tRNA(Sec) + AMP + diphosphate + H(+) [RHEA:42580]
  tRNA(Ser) + L-serine + ATP = L-seryl-tRNA(Ser) + AMP + diphosphate + H(+) [RHEA:12292]
